Tryptophan metabolism in Bacillus thuringiensis HD571
Subsystem of AGORA2 Bacillus thuringiensis HD571, a genome-scale metabolic model of Bacillus thuringiensis HD571, version 2.01. It holds 15 reactions and 18 genes.

reaction | equation | compartment | EC | gene rule | PMID
ACACT1r: Acetyl Coenzyme A C-Acetyltransferase | 2 Acetyl-CoA ⇌ Acetoacetyl-CoA + Coenzyme A | cytosol | 2.3.1.9 | Bacillus_thuringiensis_HD571__.RAST.CDS.3024 or (Bacillus_thuringiensis_HD571__.RAST.CDS.1694 or Bacillus_thuringiensis_HD571__.RAST.CDS.1284 or Bacillus_thuringiensis_HD571__.RAST.CDS.2696) or (Bacillus_thuringiensis_HD571__.RAST.CDS.2696 or Bacillus_thuringiensis_HD571__.RAST.CDS.1284 or Bacillus_thuringiensis_HD571__.RAST.CDS.1694) | -
ANS: anthranilate synthase | chorismate + L-glutamine → anthranilate + L-glutamate + proton + Pyruvate | cytosol | 4.1.3.27 | Bacillus_thuringiensis_HD571__.RAST.CDS.4349 and Bacillus_thuringiensis_HD571__.RAST.CDS.4350 | -
ANPRT: anthranilate phosphoribosyltransferase | anthranilate + 5-Phospho-alpha-D-ribose 1-diphosphate → Diphosphate + N-(5-Phospho-D-ribosyl)anthranilate | cytosol | 2.4.2.18 | Bacillus_thuringiensis_HD571__.RAST.CDS.4351 | -
PRAI: phosphoribosylanthranilate isomerase | N-(5-Phospho-D-ribosyl)anthranilate ⇌ 1-(2-Carboxyphenylamino)-1-deoxy-D-ribulose 5-phosphate | cytosol | 5.3.1.24 | Bacillus_thuringiensis_HD571__.RAST.CDS.4353 | -
IGPS: indole-3-glycerol-phosphate synthase | 1-(2-Carboxyphenylamino)-1-deoxy-D-ribulose 5-phosphate + proton → C-(3-Indolyl)-glycerol 3-phosphate + Carbon dioxide + Water | cytosol | 4.1.1.48 | Bacillus_thuringiensis_HD571__.RAST.CDS.4352 | -
TRPS1: tryptophan synthase (indoleglycerol phosphate) | C-(3-Indolyl)-glycerol 3-phosphate + L-serine → Glyceraldehyde 3-phosphate + Water + L-tryptophan | cytosol | 4.2.1.20 | Bacillus_thuringiensis_HD571__.RAST.CDS.4355 and Bacillus_thuringiensis_HD571__.RAST.CDS.4354 | -
TRPS3r: (1S,2R)-1-C-(indol-3-yl)glycerol 3-phosphate | C-(3-Indolyl)-glycerol 3-phosphate ⇌ Glyceraldehyde 3-phosphate + Indole | cytosol | 4.2.1.20 | Bacillus_thuringiensis_HD571__.RAST.CDS.4355 and Bacillus_thuringiensis_HD571__.RAST.CDS.4354 | -
TRPS2: tryptophan synthase (indole) | Indole + L-serine → Water + L-tryptophan | cytosol | 4.2.1.122, 4.2.1.20 | Bacillus_thuringiensis_HD571__.RAST.CDS.4354 and Bacillus_thuringiensis_HD571__.RAST.CDS.4355 | -
L_TRPCOO: Tryptophan 2-monooxygenase | O2 + L-tryptophan → Carbon dioxide + Water + Indole-3-acetamide | cytosol | 1.13.12.3 | Bacillus_thuringiensis_HD571__.RAST.CDS.5096 or Bacillus_thuringiensis_HD571__.RAST.CDS.5006 | -
TRPO2: L-Tryptophan:Oxygen 2, 3-Oxidoreductase (Decyclizing) | O2 + L-tryptophan → N-formyl-L-kynurenine | cytosol | 1.13.11.11, 1.13.11.52 | Bacillus_thuringiensis_HD571__.RAST.CDS.412 | -
FKYNH: N-Formyl-L-Kynurenine Amidohydrolase | N-formyl-L-kynurenine + Water → L-kynurenine + Formate + proton | cytosol | 3.5.1.9 | Bacillus_thuringiensis_HD571__.RAST.CDS.413 or Bacillus_thuringiensis_HD571__.RAST.CDS.3538 | -
ANS2: anthranilate synthase 2 | chorismate + Ammonium → anthranilate + Water + proton + Pyruvate | cytosol | 4.1.3.27 | Bacillus_thuringiensis_HD571__.RAST.CDS.4349 and Bacillus_thuringiensis_HD571__.RAST.CDS.4350 | -
HKYNH: 3-Hydroxy-L-Kynurenine Hydrolase | Water + 3-hydroxy-L-kynurenine → 3-hydroxyanthranilate + L-alanine | cytosol | 3.7.1.3 | Bacillus_thuringiensis_HD571__.RAST.CDS.414 | -
3HAO: 3-Hydroxyanthranilate 3, 4-Dioxygenase | 3-hydroxyanthranilate + O2 → cis,cis-2-amino-3-(3-oxoprop-1-enyl)but-2-enedioate + proton | cytosol | 1.13.11.6 | Bacillus_thuringiensis_HD571__.RAST.CDS.5146 | -
QUILSYN: Quinolinate Synthase (Eukaryotic) | cis,cis-2-amino-3-(3-oxoprop-1-enyl)but-2-enedioate → Water + proton + quinolinate(2-) | cytosol | - | Bacillus_thuringiensis_HD571__.RAST.CDS.5146 | -